A0A1D6L1L7
Organism: Zea mays

Receptors in cell-cell communication lists:
A0A3L6E0H5: listed by PlantPhoneDB; from orthologs
LOC100217111: listed by PlantPhoneDB; from orthologs
LOC100280155: listed by PlantPhoneDB; from orthologs